# Biosynthesis of various plant secondary metabolites - Wujia chipingensis
KEGG pathway wcp00999
Organism: Wujia chipingensis (Prokaryotes > Bacteria > Clostridia > Wujia)
Projected from a reference pathway through KEGG orthologs, so not all of it need apply to this organism.
Class: Metabolism > Biosynthesis of other secondary metabolites

## Reactions
- L-Methionine => S-Adenosyl-L-methionine. Orthophosphate + Diphosphate + S-Adenosyl-L-methionine <=> ATP + L-Methionine + H2O (R00177, EC 2.5.1.6). Catalysed by S-adenosylmethionine synthetase: H9Q76_00735.
- cis-beta-D-Glucosyl-2-hydroxycinnamate => cis-2-Hydroxycinnamate. cis-beta-D-Glucosyl-2-hydroxycinnamate + H2O <=> cis-2-Hydroxycinnamate + D-Glucose (R04998, EC 3.2.1.21). Catalysed by beta-glucosidase: H9Q76_05405.
